Pathway: D-Amino acid metabolism - Oceanimonas sp. GK1
KEGG pathway oce00470
Organism: Oceanimonas sp. GK1 (Prokaryotes > Bacteria > other Gammaproteobacteria > Oceanimonas)
The steps and any description are KEGG's general ones. This genome's genes are matched to them by orthology.
Class: Metabolism > Metabolism of other amino acids

[Hydroxyproline degradation, trans-4-hydroxy-L-proline => 2-oxoglutarate (module M00948, partly present)]
Step 1: Hydroxyproline <=> cis-4-Hydroxy-D-proline (R03296, EC 5.1.1.8). Catalysed by 4-hydroxyproline epimerase: GU3_02575.
Step 2: cis-4-Hydroxy-D-proline => 1-Pyrroline-4-hydroxy-2-carboxylate. cis-4-Hydroxy-D-proline + Acceptor <=> 1-Pyrroline-4-hydroxy-2-carboxylate + Reduced acceptor (R11428, EC 1.5.99.-). Catalysed by D-hydroxyproline dehydrogenase: GU3_02580.
Step 3: 1-Pyrroline-4-hydroxy-2-carboxylate => 2,5-Dioxopentanoate. Reaction R02280. No gene is listed for this step.
Step 4: 2,5-Dioxopentanoate => 2-Oxoglutarate. Reaction R00264. No gene is listed for this step.

[Further reactions]
L-Alanine <=> D-Alanine (R00401, EC 5.1.1.1). Catalysed by alanine racemase: GU3_15030.
D-Alanine => D-Alanyl-D-alanine. ATP + 2 D-Alanine <=> ADP + Orthophosphate + D-Alanyl-D-alanine (R01150, EC 6.3.2.4). Catalysed by D-alanine-D-alanine ligase: GU3_04380.
D-Glutamine => D-Glutamate. D-Glutamine + H2O <=> D-Glutamate + Ammonia (R01579, EC 3.5.1.2). Catalysed by glutaminase: GU3_07005.
D-Glutamate => UDP-N-acetylmuramoyl-L-alanyl-D-glutamate. ATP + UDP-N-acetylmuramoyl-L-alanine + D-Glutamate <=> ADP + Orthophosphate + UDP-N-acetylmuramoyl-L-alanyl-D-glutamate (R02783, EC 6.3.2.9). Catalysed by UDP-N-acetylmuramoylalanine--D-glutamate ligase: GU3_04360.
L-Glutamate <=> D-Glutamate (R00260, EC 5.1.1.3). Catalysed by glutamate racemase: GU3_03470.
D-Serine <=> Pyruvate. D-Serine <=> Pyruvate + Ammonia (R00221, EC 4.3.1.18). Catalysed by D-serine dehydratase: GU3_00765, GU3_13510.
D-Phenylalanine => Phenylpyruvate. D-Phenylalanine + H2O + Quinone <=> Phenylpyruvate + Ammonia + Hydroquinone (R01374, EC 1.4.5.1). Catalysed by D-amino-acid dehydrogenase: GU3_09605.
LL-2,6-Diaminoheptanedioate <=> meso-2,6-Diaminoheptanedioate (R02735, EC 5.1.1.7). Catalysed by diaminopimelate epimerase: dapF (GU3_02435).
meso-2,6-Diaminoheptanedioate => L-Lysine. meso-2,6-Diaminoheptanedioate <=> L-Lysine + CO2 (R00451, EC 4.1.1.20). Catalysed by diaminopimelate decarboxylase: GU3_02430.
